Organism: Zea mays
Source: MapMan bin assignment (MapMan store resource 537)

Component GatA (1):
LOC100280064

Component GatB (1):
LOC100381695

Component GatC (1):
LOC100274537

MapMan bin: Protein biosynthesis > aminoacyl-tRNA synthetase activities > glutamyl-tRNA-dependent amidotransferase complex
Identifier: 17.2.8
Parent bin: Protein biosynthesis > aminoacyl-tRNA synthetase activities
Child terms with annotated genes: Protein biosynthesis > aminoacyl-tRNA synthetase activities > glutamyl-tRNA-dependent amidotransferase complex > component GatA (1); Protein biosynthesis > aminoacyl-tRNA synthetase activities > glutamyl-tRNA-dependent amidotransferase complex > component GatB (1); Protein biosynthesis > aminoacyl-tRNA synthetase activities > glutamyl-tRNA-dependent amidotransferase complex > component GatC (1)
